Organism: Candidatus Atelocyanobacterium thalassa isolate ALOHA, genome GCF_000025125.1 (Cyanobacteriota); 5 of 5 orthologous groups of one pathway present.

- GcvP1, Glycine cleavage system protein P (pyridoxal-binding), N-terminal domain (COG0403; EC 1.4.4.2): UCYN_RS02205 (WP_012953870.1, 984 aa)
- GcvP2, Glycine cleavage system protein P (pyridoxal-binding), C-terminal domain (COG1003; EC 1.4.4.2): UCYN_RS02205 (WP_012953870.1, 984 aa)
- GcvT, Glycine cleavage system protein T (aminomethyltransferase) (COG0404; EC 2.1.2.10): UCYN_RS05465 (WP_012954518.1, 373 aa)
- GcvH, Glycine cleavage system protein H (lipoate-binding) (COG0509): UCYN_RS02800 (WP_012953983.1, 131 aa)
- Lpd, Dihydrolipoyl dehydrogenase (COG1249; EC 1.8.1.4): UCYN_RS01640 (WP_012953756.1, 450 aa), UCYN_RS01980 (WP_012953826.1, 483 aa)

Pathway or system: Glycine cleavage.
